SUCLG1: predicted functional interactions
Reactome functional interaction network. Organism: Homo sapiens.

- SUCLG1 has a predicted functional interaction (classifier score) with CS (0.98), FH (0.96), IDH3A (0.93), IDH3G (0.89), MDH1 (0.90), OGDH (0.90), PDHA1 (0.89), SDHA (0.92), SDHB (0.96).